A KEGG organism pathway
Organism: Paucibacter sp. KCTC 42545 (Prokaryotes > Bacteria > Betaproteobacteria > Roseateles)
The steps and any description are KEGG's general ones. This genome's genes are matched to them by orthology.

Reaction sequence 1
Step 1: D-Glucose 1-phosphate => dTDP-glucose. dTTP + D-Glucose 1-phosphate <=> Diphosphate + dTDP-glucose (R02328, EC 2.7.7.24). Catalysed by glucose-1-phosphate thymidylyltransferase: AT984_13555, AT984_02110.
Step 2: dTDP-glucose => dTDP-4-oxo-6-deoxy-D-glucose. dTDP-glucose <=> dTDP-4-oxo-6-deoxy-D-glucose + H2O (R06513, EC 4.2.1.46). Catalysed by dTDP-glucose 4,6-dehydratase: AT984_13545, AT984_02100.
Step 3: dTDP-4-oxo-6-deoxy-D-glucose <=> dTDP-4-dehydro-beta-L-rhamnose (R06514, EC 5.1.3.13). Catalysed by dTDP-4-dehydrorhamnose 3,5-epimerase: AT984_13560, AT984_02115, AT984_02205.
Step 4: dTDP-4-dehydro-beta-L-rhamnose => dTDP-L-rhamnose. dTDP-L-rhamnose + NADP+ <=> dTDP-4-dehydro-beta-L-rhamnose + NADPH + H+ (R02777, EC 1.1.1.133). Catalysed by dTDP-4-dehydrorhamnose reductase: AT984_13550, AT984_18300, AT984_02105.

Reaction sequence 2
Step 1: GDP-mannose => GDP-4-dehydro-6-deoxy-D-mannose. GDP-mannose <=> GDP-4-dehydro-6-deoxy-D-mannose + H2O (R00888, EC 4.2.1.47). Catalysed by GDPmannose 4,6-dehydratase: AT984_13640, AT984_02230.
Step 2: GDP-4-dehydro-6-deoxy-D-mannose => GDP-L-fucose. GDP-L-fucose + NADP+ <=> GDP-4-dehydro-6-deoxy-D-mannose + NADPH + H+ (R05692, EC 1.1.1.271). Catalysed by GDP-L-fucose synthase: AT984_13635, AT984_02235.

Reaction sequence 3
Step 1: UDP-N-acetyl-alpha-D-glucosamine <=> UDP-N-acetyl-D-mannosamine (R00420, EC 5.1.3.14). Catalysed by UDP-N-acetylglucosamine 2-epimerase (non-hydrolysing): AT984_13575, AT984_02125.
Step 2: UDP-N-acetyl-D-mannosamine => UDP-N-acetyl-D-mannosaminouronate. UDP-N-acetyl-D-mannosamine + 2 NAD+ + H2O <=> UDP-N-acetyl-D-mannosaminouronate + 2 NADH + 2 H+ (R03317, EC 1.1.1.336). Catalysed by UDP-N-acetyl-D-mannosaminuronic acid dehydrogenase: AT984_02120.

Reaction sequence 4 (genes listed for only part of it)
Step 1: D-Glucose 1-phosphate <=> CDP-glucose. CTP + D-Glucose 1-phosphate <=> Diphosphate + CDP-glucose (R00956, EC 2.7.7.33). Catalysed by glucose-1-phosphate cytidylyltransferase: AT984_02220.
Step 2: CDP-glucose => CDP-4-dehydro-6-deoxy-D-glucose. CDP-glucose <=> CDP-4-dehydro-6-deoxy-D-glucose + H2O (R02426, EC 4.2.1.45). Catalysed by CDP-glucose 4,6-dehydratase: AT984_02215.
Step 3: CDP-4-dehydro-6-deoxy-D-glucose => CDP-4-dehydro-3,6-dideoxy-D-glucose. CDP-4-dehydro-3,6-dideoxy-D-glucose + NAD+ + H2O <=> CDP-4-dehydro-6-deoxy-D-glucose + NADH + H+ (R03391, EC 1.17.1.1). Catalysed by CDP-4-dehydro-6-deoxyglucose reductase, E3: AT984_09615; CDP-4-dehydro-6-deoxyglucose reductase, E1: AT984_02210. Alternatively: CDP-4-dehydro-3,6-dideoxy-D-glucose + NADP+ + H2O <=> CDP-4-dehydro-6-deoxy-D-glucose + NADPH + H+ (R03392, EC 1.17.1.1). Catalysed by CDP-4-dehydro-6-deoxyglucose reductase, E3: AT984_09615; CDP-4-dehydro-6-deoxyglucose reductase, E1: AT984_02210.
Step 4: CDP-4-dehydro-3,6-dideoxy-D-glucose => CDP-3,6-dideoxy-D-glucose. Reaction R04265. No gene is listed for this step.
Step 5: CDP-3,6-dideoxy-D-glucose <=> CDP-3,6-dideoxy-D-mannose. Reaction R04266. No gene is listed for this step.

Reaction sequence 5 (genes listed for only part of it)
Step 1: UDP-N-acetyl-alpha-D-glucosamine => UDP-N-acetyl-2-amino-2-deoxy-D-glucuronate. UDP-N-acetyl-alpha-D-glucosamine + 2 NAD+ + H2O <=> UDP-N-acetyl-2-amino-2-deoxy-D-glucuronate + 2 NADH + 2 H+ (R00421, EC 1.1.1.136). Catalysed by UDP-N-acetyl-D-glucosamine/UDP-N-acetyl-D-galactosamine dehydrogenase: AT984_13540.
Step 2: UDP-N-acetyl-2-amino-2-deoxy-D-glucuronate => UDP-2-acetamido-2-deoxy-alpha-D-ribo-hex-3-uluronate. UDP-N-acetyl-2-amino-2-deoxy-D-glucuronate + NAD+ <=> UDP-2-acetamido-2-deoxy-alpha-D-ribo-hex-3-uluronate + NADH + H+ (R10140, EC 1.1.1.335). Catalysed by UDP-N-acetyl-2-amino-2-deoxyglucuronate dehydrogenase: AT984_02045.
Step 3: UDP-2-acetamido-2-deoxy-alpha-D-ribo-hex-3-uluronate => UDP-2-acetamido-3-amino-2,3-dideoxy-alpha-D-glucuronate. UDP-2-acetamido-2-deoxy-alpha-D-ribo-hex-3-uluronate + L-Glutamate <=> UDP-2-acetamido-3-amino-2,3-dideoxy-alpha-D-glucuronate + 2-Oxoglutarate (R10141, EC 2.6.1.98). Catalysed by UDP-2-acetamido-2-deoxy-ribo-hexuluronate aminotransferase: AT984_02055.
Step 4: UDP-2-acetamido-3-amino-2,3-dideoxy-alpha-D-glucuronate => UDP-2,3-diacetamido-2,3-dideoxy-alpha-D-glucuronate. Acetyl-CoA + UDP-2-acetamido-3-amino-2,3-dideoxy-alpha-D-glucuronate <=> CoA + UDP-2,3-diacetamido-2,3-dideoxy-alpha-D-glucuronate (R10100, EC 2.3.1.201). Catalysed by UDP-2-acetamido-3-amino-2,3-dideoxy-glucuronate N-acetyltransferase: AT984_02050, AT984_09175.
Step 5: UDP-2,3-diacetamido-2,3-dideoxy-alpha-D-glucuronate => UDP-2,3-diacetamido-2,3-dideoxy-alpha-D-mannuronate. Reaction R09600. No gene is listed for this step.

Further reactions
* UDP-N-acetyl-alpha-D-glucosamine => UDP-2-acetamido-2,6-dideoxy-beta-L-arabino-hexos-4-ulose. UDP-N-acetyl-alpha-D-glucosamine <=> UDP-2-acetamido-2,6-dideoxy-beta-L-arabino-hexos-4-ulose + H2O (R09697, EC 4.2.1.115). Catalysed by UDP-N-acetylglucosamine 4,6-dehydratase: AT984_09190.
* UDP-glucose => UDP-glucuronate. UDP-glucose + H2O + 2 NAD+ <=> UDP-glucuronate + 2 NADH + 2 H+ (R00286, EC 1.1.1.22). Catalysed by UDPglucose 6-dehydrogenase: AT984_13565.
* UDP-2,4-bis(acetamido)-2,4,6-trideoxy-beta-L-altropyranose => 2,4-Bis(acetamido)-2,4,6-trideoxy-beta-L-altropyranose. UDP-2,4-bis(acetamido)-2,4,6-trideoxy-beta-L-altropyranose + H2O <=> 2,4-Bis(acetamido)-2,4,6-trideoxy-beta-L-altropyranose + UDP (R09834, EC 3.6.1.57). Catalysed by UDP-2,4-diacetamido-2,4,6-trideoxy-beta-L-altropyranose hydrolase: AT984_09215.
* UDP-N-acetyl-D-galactosamine => UDP-N-acetyl-D-galactosaminuronic acid. UDP-N-acetyl-D-galactosamine + 2 NAD+ + H2O <=> UDP-N-acetyl-D-galactosaminuronic acid + 2 NADH + 2 H+ (R06894, EC 1.1.1.-). Catalysed by UDP-N-acetyl-D-glucosamine/UDP-N-acetyl-D-galactosamine dehydrogenase: AT984_13540.
* D-Mannose 1-phosphate <=> GDP-mannose. GTP + D-Mannose 1-phosphate <=> Diphosphate + GDP-mannose (R00885, EC 2.7.7.13). Catalysed by mannose-1-phosphate guanylyltransferase / mannose-6-phosphate isomerase: cpsB (AT984_13535).
* D-Glucose 1-phosphate <=> UDP-glucose. UTP + D-Glucose 1-phosphate <=> Diphosphate + UDP-glucose (R00289, EC 2.7.7.9). Catalysed by UTP--glucose-1-phosphate uridylyltransferase: AT984_09580.
* N-Acetyl-alpha-D-glucosamine 1-phosphate => UDP-N-acetyl-alpha-D-glucosamine. UTP + N-Acetyl-alpha-D-glucosamine 1-phosphate <=> Diphosphate + UDP-N-acetyl-alpha-D-glucosamine (R00416, EC 2.7.7.23). Catalysed by bifunctional UDP-N-acetylglucosamine pyrophosphorylase / glucosamine-1-phosphate N-acetyltransferase: AT984_01265.

Other genes on the map
* AT984_13530: UDP-glucose 4-epimerase [K01784; EC 5.1.3.2]
* AT984_02180: hypothetical protein [K01784; EC 5.1.3.2]
* AT984_13570: protein CapI [K08679; EC 5.1.3.6]
* AT984_06865: phosphoglucomutase [K01840; EC 5.4.2.8]

Compounds on the reference map, across all species
UDP-glucose; UDP-N-acetyl-alpha-D-glucosamine; UDP-alpha-D-galactose; D-Fructose 6-phosphate; GDP-mannose; D-Glucose 1-phosphate; CMP-N-acetylneuraminate; UDP-glucuronate; UDP-N-acetyl-D-galactosamine; N-Acetylneuraminate; D-Mannose 6-phosphate; GDP-L-fucose; CDP-glucose; UDP-D-galacturonate; D-Mannose 1-phosphate; N-Acetyl-D-mannosamine; dTDP-4-dehydro-beta-L-rhamnose; dTDP-glucose; UDP-N-acetyl-D-mannosamine; CDP-4-dehydro-6-deoxy-D-glucose; GDP-4-dehydro-6-deoxy-D-mannose; CDP-abequose; UDP-L-iduronate; GDP-6-deoxy-D-talose; GDP-6-deoxy-D-mannose; dTDP-6-deoxy-beta-L-talose; dTDP-L-rhamnose; CDP-3,6-dideoxy-D-glucose; CDP-3,6-dideoxy-D-mannose; UDP-alpha-D-galactofuranose; dTDP-4-amino-4,6-dideoxy-D-glucose; CDP-4-dehydro-3,6-dideoxy-D-glucose; dTDP-4-amino-4,6-dideoxy-D-galactose; N-Acetyl-alpha-D-glucosamine 1-phosphate; UDP-N-acetyl-2-amino-2-deoxy-D-glucuronate; UDP-2-acetamido-4-dehydro-2,6-dideoxyglucose; UDP-2-acetamido-4-amino-2,4,6-trideoxy-alpha-D-glucose; dTDP-4-acetamido-4,6-dideoxy-D-glucose; UDP-N-acetyl-D-mannosaminouronate; dTDP-D-fucose; dTDP-4-oxo-6-deoxy-D-glucose; dTDP-3-oxo-6-deoxy-D-glucose; dTDP-3-amino-3,6-dideoxy-D-glucose; UDP-N-acetyl-D-galactosaminuronic acid; CDP-4-dehydro-3,6-dideoxy-D-glucose epimer; CDP-ascarylose; UDP-2,3-diacetamido-2,3-dideoxy-alpha-D-glucuronate; UDP-2,3-diacetamido-2,3-dideoxy-alpha-D-mannuronate; UDP-2-acetamido-2,6-dideoxy-beta-L-arabino-hexos-4-ulose; dTDP-3-amino-3,6-dideoxy-alpha-D-galactopyranose; dTDP-3-dehydro-6-deoxy-alpha-D-galactopyranose; UDP-4-amino-4,6-dideoxy-N-acetyl-beta-L-altrosamine; UDP-2,4-bis(acetamido)-2,4,6-trideoxy-beta-L-altropyranose; 2,4-Bis(acetamido)-2,4,6-trideoxy-beta-L-altropyranose; Pseudaminic acid; CMP-pseudaminic acid; dTDP-3-acetamido-3,6-dideoxy-alpha-D-galactopyranose; UDP-2-acetamido-3-amino-2,3-dideoxy-alpha-D-glucuronate; UDP-2-acetamido-2-deoxy-alpha-D-ribo-hex-3-uluronate; dTDP-4-acetamido-4,6-dideoxy-alpha-D-galactose; GDP-4-dehydro-3,6-dideoxy-alpha-D-mannose; GDP-beta-L-colitose; GDP-4-amino-4,6-dideoxy-alpha-D-mannose; GDP-4-acetamido-4,6-dideoxy-alpha-D-mannose; dTDP-alpha-D-fucofuranose; UDP-2-acetamido-2,6-dideoxy-beta-L-talose; UDP-2-acetamido-2,6-dideoxy-beta-L-lyxo-4-hexulose; UDP-N-acetyl-beta-L-fucosamine; UDP-2-acetamido-2-deoxy-alpha-D-galacturonamide; UDP-2,3-dideoxy-2-acetamido-3-acetamidino-alpha-D-mannuronic acid; UDP-2-acetamido-4-(D-alanylamino)-2,4,6-trideoxy-alpha-D-glucopyranose; UDP-2-acetamido-4-(D-alanylamino)-2,4,6-trideoxy-alpha-D-mannopyranose; 2-Acetamido-4-(D-alanylamino)-2,4,6-trideoxy-D-mannopyranose; 5-N-Acetyl-7-N-(D-alanyl)-legionaminic acid; CMP-5-N-acetyl-7-N-(D-alanyl)-legionaminic acid; UDP-2,4-diacetamido-2,4,6-trideoxy-beta-L-idose; UDP-2,4-diacetamido-2,4,6-trideoxy-beta-L-gulose; 2,4-Diacetamido-2,4,6-trideoxy-beta-L-gulose; 5,7-Diacetamido-3,5,7,9-tetradeoxy-L-glycero-D-galacto-non-2-ulosonic acid; CMP-5,7-diacetamido-3,5,7,9-tetradeoxy-L-glycero-D-galacto-non-2-ulosonic acid; dTDP-3-acetamido-3,6-dideoxy-alpha-D-glucose; UDP-2-acetamido-2,6-dideoxy-beta-L-mannose; UDP-2-acetamido-2,6-dideoxy-beta-L-glucose; UDP-2-acetamido-2,6-dideoxy-alpha-D-galactose; UDP-2-acetamido-2,6-dideoxy-alpha-D-glucose; UDP-2,6-dideoxy-2-acetamidino-beta-L-galactose; UDP-4-amino-4,6-dideoxy-N-acetyl-beta-L-idosamine; GDP-N-formyl-alpha-D-perosamine; UDP-2-acetamido-4-amino-2,4,6-trideoxy-D-galactose; UDP-2-acetamido-2-deoxy-L-altruronic acid

The pathway described above: O-Antigen nucleotide sugar biosynthesis - Paucibacter sp. KCTC 42545
KEGG pathway pkt00541
Class: Metabolism > Glycan biosynthesis and metabolism

The O-antigen is a repetitive glycan polymer with a repeat unit of two to six sugar residues, and comprises the outermost and immunogenic domain of the lipopolysaccharide (map00540). Most of the sugar residues are derived from nucleotide sugars and the genes for their biosynthesis seem to be well conserved among Gram-negative bacterial species. They include UDP-sugars synthesized from Glc-1P via UDP-Glc or from GlcNAc-1P via UDP-GlcNAc, GDP-sugars synthesized from Fru-6P via GDP-Man, and dTDP-sugars and CDP-sugars synthesized from Glc-1P via dTDP-Glc and CDP-Glc, respectively. CMP-sugars are also synthesized from UDP-GlcNAc. The O-antigen nucleotide sugar biosynthesis genes often form gene clusters with glycosyltransferase genes and other processing genes such as for translocation and polymerization.

Modules complete in this genome
* CMP-KDO biosynthesis, ribulose-5P => CMP-KDO (M00063)
* dTDP-L-Rha biosynthesis, Glc-1P => dTDP-L-Rha (M00793)
* GDP-L-Fuc biosynthesis, GDP-Man => GDP-L-Fuc (M01016)
* UDP-ManNAcA biosynthesis, UDP-GlcNAc => UDP-ManNAcA (M01014)

Related pathways
* Amino sugar and nucleotide sugar metabolism
